Organism: Deinococcus grandis. Proteins placed by automatic annotation (unreviewed entries).

Sub-pathway: L-alpha-aminoadipate from 2-oxoglutarate
Step 1 of 5: homocitrate synthase (EC 2.3.3.14). Genes: DEIGR_101457 (A0A100HIK3)
  acetyl-CoA + 2-oxoglutarate + H2O = (2R)-homocitrate + CoA + H(+) [RHEA:12929]

Sub-pathway: L-lysine from L-alpha-aminoadipate (Thermus route)
Step 2 of 5: [amino-group carrier protein]-L-2-aminoadipate 6-kinase (EC 2.7.2.17). Genes: lysZ (DEIGR_101924, A0A124BRQ1)
  [amino-group carrier protein]-C-terminal-N-(1,4-dicarboxybutan-1-yl)-L-glutamine + ATP = [amino-group carrier protein]-C-terminal-N-(1-carboxy-5-phosphooxy-5-oxopentan-1-yl)-L-glutamine + ADP [RHEA:41944]
Step 3 of 5: [amino-group carrier protein]-6-phospho-L-2-aminoadipate reductase (EC 1.2.1.103). Genes: lysY (DEIGR_101799, A0A100HJH0)
  [amino-group carrier protein]-C-terminal-N-(1-carboxy-5-oxopentan-1-yl)-L-glutamine + phosphate + NADP(+) = [amino-group carrier protein]-C-terminal-N-(1-carboxy-5-phosphooxy-5-oxopentan-1-yl)-L-glutamine + NADPH + H(+) [RHEA:41948]
Step 4 of 5: [amino group carrier protein]-gamma-(L-lysyl)-L-glutamate aminotransferase (EC 2.6.1.118). Genes: lysJ (DEIGR_101746, A0A117DNI2)
  [amino-group carrier protein]-C-terminal-gamma-(L-lysyl)-L-glutamate + 2-oxoglutarate = [amino-group carrier protein]-C-terminal-N-(1-carboxy-5-oxopentan-1-yl)-L-glutamine + L-glutamate [RHEA:41952]
Step 5 of 5: [amino group carrier protein]-lysine hydrolase (EC 3.5.1.130). Genes: lysK (DEIGR_100573, A0A100HH01)
  [amino-group carrier protein]-C-terminal-gamma-(L-lysyl)-L-glutamate + H2O = [amino-group carrier protein]-C-terminal-L-glutamate + L-lysine [RHEA:48684]

Pathway: L-lysine biosynthesis via AAA pathway (amino-acid biosynthesis) in Deinococcus grandis.
